Organism: Pisum sativum
Source: MapMan bin assignment (PLAZA 5.0)

Component MED4 (2):
Psat4g100360, Psat7g019080

Component MED7 (1):
Psat5g280400

Component MED9 (1):
Psat4g188440

Component MED10 (4):
Psat7g072880, Psat7g073160, Psat7g073280, Psat7g074000

Component MED21 (3):
Psat5g160160, Psat3g175280, Psat5g160080

Component MED31 (1):
Psat6g202080

MapMan bin: RNA biosynthesis > RNA polymerase II-dependent transcription > transcription co-activation > MEDIATOR complex > middle module
Identifier: 15.3.4.4.2
Parent bin: RNA biosynthesis > RNA polymerase II-dependent transcription > transcription co-activation > MEDIATOR complex
Child terms with annotated genes: RNA biosynthesis > RNA polymerase II-dependent transcription > transcription co-activation > MEDIATOR complex > middle module > component MED4 (2); RNA biosynthesis > RNA polymerase II-dependent transcription > transcription co-activation > MEDIATOR complex > middle module > component MED7 (1); RNA biosynthesis > RNA polymerase II-dependent transcription > transcription co-activation > MEDIATOR complex > middle module > component MED9 (1); RNA biosynthesis > RNA polymerase II-dependent transcription > transcription co-activation > MEDIATOR complex > middle module > component MED10 (4); RNA biosynthesis > RNA polymerase II-dependent transcription > transcription co-activation > MEDIATOR complex > middle module > component MED21 (3); RNA biosynthesis > RNA polymerase II-dependent transcription > transcription co-activation > MEDIATOR complex > middle module > component MED31 (1)
